# Solute transport > channels > AMT family > ammonium transporter (AMT1)

Organism: Brassica rapa
Source: MapMan bin assignment (PLAZA 5.0)

Genes assigned to this bin (7):
- BraA03t13494Z
- BraA03t14897Z
- BraA01t00868Z
- BraA01t03221Z
- BraA07t28591Z
- BraA05t20560Z
- BraA09t35758Z

Identifier: 24.3.4.1
Parent bin: Solute transport > channels > AMT family
